A KEGG organism pathway
Organism: Sodalis endosymbiont of Henestaris halophilus (Prokaryotes > Bacteria > Enterobacteria > Sodalis)
Projected from a reference pathway through KEGG orthologs, so not all of it need apply to this organism.
Only part of this genome's gene assignments is listed here.

## Genes
- rpoA (HBA_0063): DNA-directed RNA polymerase subunit alpha [K03040; EC 2.7.7.6]
- rpoB (HBA_0528): DNA-directed RNA polymerase subunit beta [K03043; EC 2.7.7.6]
- rpoC (HBA_0529): DNA-directed RNA polymerase subunit beta' [K03046; EC 2.7.7.6]
- rpoZ (HBA_0135): DNA-directed RNA polymerase subunit omega [K03060; EC 2.7.7.6]

Name of this pathway: RNA polymerase - Sodalis endosymbiont of Henestaris halophilus
KEGG pathway seny03020
Class: Genetic Information Processing > Transcription
